# beta proteobacterium CB

Carbohydrate-active enzymes of this genome, by CAZy family (locus or protein name [GenBank protein]).
Taxonomy ID: 543913
Lineage: cellular organisms; Bacteria; Pseudomonadati; Pseudomonadota; Betaproteobacteria; unclassified Betaproteobacteria
Glycoside Hydrolases (GH) in 7 proteins; GlycosylTransferases (GT) in 24 proteins; Carbohydrate Esterases (CE) in 1 proteins; Carbohydrate-Binding Modules (CBM) in 1 proteins

GH3 (1): D521_1415 [AGG33983.1]
GH23 (3): D521_0366 [AGG32936.1]; D521_2001 [AGG34567.1]; D521_0776 [AGG33345.1]
GH33 (1): D521_0592 [AGG33161.1]
GH102 (1): D521_0152 [AGG32723.1]
GH103 (1): D521_1466 [AGG34034.1]
GT2 (7): D521_0326 [AGG32896.1]; D521_1389 [AGG33957.1]; D521_1407 [AGG33975.1]; D521_0478 [AGG33047.1]; D521_0479 [AGG33048.1]; D521_0311 (fragment) [AGG32881.1]; D521_1573 [AGG34141.1]
GT4 (2): D521_0806 [AGG33375.1]; D521_1359 [AGG33927.1]
GT9 (4): D521_1203 [AGG33771.1]; D521_0256 [AGG32826.1]; D521_0477 [AGG33046.1]; D521_1815 [AGG34381.1]
GT19 (1): D521_1248 [AGG33816.1]
GT28 (1): D521_0170 (MurG) [AGG32740.1]
GT30 (1): D521_1775 [AGG34341.1]
GT51 (2): D521_0091 [AGG32661.1]; D521_0221 [AGG32791.1]
GT83 (1): D521_1387 [AGG33955.1]
GT104 (1): D521_1412 [AGG33981.1]
GT119 (2): D521_0169 [AGG32739.1]; D521_2027 [AGG34593.1]
GTnc (2): D521_0312 [AGG32882.1]; D521_0250 [AGG32820.1]
CE11 (1): D521_0177 (LpxC) [AGG32747.1]
CBM50 (1): D521_1082 [AGG33650.1]